Protein glycosylation in Brevibacterium luteolum

Class: Protein modification. Proteins placed by automatic annotation (unreviewed entries).

Other members. Genes: CJ198_06710 (A0A2N6PHA8)
